Transport in Lactobacillus gigeriorum DSM 23908 CRBIP 24 85
Subsystem of EMBL GEMs Lactobacillus gigeriorum DSM 23908 CRBIP 24 85, a genome-scale metabolic model of Lactobacillus gigeriorum DSM 23908 CRBIP 24 85. It holds 59 reactions and 54 genes.
The model file names no subsystems; reactions are grouped by the subsystem or pathway that their identifiers have in BiGG, VMH, KEGG or MetaCyc, so a group may be only a fragment of its pathway.

- H+ [extracellular space] + 2 Hydroxymethyl phenol [extracellular space] ⇌ H+ [cytosol] + 2 Hydroxymethyl phenol [cytosol]. 2  hydroxymethyl phenol transport inout via proton symport, no gene assigned.
- H+ [extracellular space] + 2-Phosphoglycolate [extracellular space] ⇌ 2-Phosphoglycolate [cytosol] + H+ [cytosol]. 2 Phosphoglycolate transport inout via proton symport, no gene assigned.
- L Arabinitol [extracellular space] ⇌ L Arabinitol [cytosol]. L arabinitol transport via passive diffusion, no gene assigned.
- 4-Aminobenzoate [extracellular space] ⇌ 4-Aminobenzoate [cytosol]. 4 aminobenzoate extracellular to cytosol, no gene assigned.
- Phosphoenolpyruvate [cytosol] + Arbutin [extracellular space] → Arbutin 6-phosphate [cytosol] + Pyruvate [cytosol]. Arbutin transport via PEPPyr PTS, no gene assigned.
- L-Aspartate [extracellular space] + H+ [extracellular space] ⇌ L-Aspartate [cytosol] + H+ [cytosol]. L aspartate reversible transport via proton symport, no gene assigned.
- ATP [cytosol] + Calcium [cytosol] + H2O [cytosol] → ADP [cytosol] + H+ [cytosol] + Phosphate [cytosol] + Calcium [extracellular space]. Calcium efflux  via ABC system (EC 3.6.3, 3.6.3.8), encoded by WP_008472921.1.
- ATP [cytosol] + Cadmium [cytosol] + H2O [cytosol] → ADP [cytosol] + H+ [cytosol] + Phosphate [cytosol] + Cadmium [extracellular space]. Cadmium transport out via ABC system (EC 3.6.3.46), encoded by WP_008473780.1.
- Cadmium [cytosol] + H+ [extracellular space] + Potassium [extracellular space] → H+ [cytosol] + Potassium [cytosol] + Cadmium [extracellular space]. Cadminum transport out via antiport, encoded by WP_008472683.1.
- Phosphoenolpyruvate [cytosol] + Cellobiose [extracellular space] → Pyruvate [periplasm] + 6pgg c [cytosol]. Cellobiose transport via PEP:Pyr PTS, encoded by WP_008474070.1 or (WP_008472327.1 and WP_008473668.1).
- ATP [cytosol] + H2O [cytosol] + Co2+ [extracellular space] → ADP [cytosol] + Co2+ [cytosol] + H+ [cytosol] + Phosphate [cytosol]. Cobalt transport via ABC system, encoded by WP_008472674.1 and WP_008472675.1 and WP_040473333.1.
- CoA [extracellular space] ⇌ CoA [cytosol]. COAt, no gene assigned.
- ATP [cytosol] + Cu2+ [cytosol] + H2O [cytosol] → ADP [cytosol] + H+ [cytosol] + Phosphate [cytosol] + Cu2+ [extracellular space]. Copper export via ATPase (EC 3.6.3.4), encoded by WP_008472858.1.
- D-Alanine [extracellular space] + H+ [extracellular space] ⇌ D-Alanine [cytosol] + H+ [cytosol]. D-alanine transport via proton symport, encoded by WP_008473191.1 or WP_008474255.1.
- Dodecanoate (n-C12:0) [periplasm] + H+ [periplasm] → Dodecanoate (n-C12:0) [cytosol] + H+ [cytosol]. Dodecanoate transport via proton symport, no gene assigned.
- H+ [extracellular space] + Dextrin [extracellular space] → H+ [cytosol] + Dextrin [cytosol]. Dextrin transport in via proton symport, no gene assigned.
- Dihydroxyacetone [extracellular space] ⇌ Dihydroxyacetone [cytosol]. Dihydroxyacetone transport via facilitated diffusion, no gene assigned.
- ATP [cytosol] + H2O [cytosol] + Cys-Gly [extracellular space] → ADP [cytosol] + Cys-Gly [cytosol] + H+ [cytosol] + Phosphate [cytosol]. Dipeptide transport via ABC system  cgly, encoded by WP_008472549.1 and WP_008472550.1 and WP_008472553.1 and WP_008472555.1.
- H+ [extracellular space] + D-Serine [extracellular space] ⇌ H+ [cytosol] + D-Serine [cytosol]. D-serine transport via proton symport, encoded by WP_008473191.1 or WP_008474255.1.
- ATP [cytosol] + H2O [cytosol] + Fe2+ [extracellular space] → ADP [cytosol] + Fe2+ [cytosol] + H+ [cytosol] + Phosphate [cytosol]. Iron (II) transport via ABC system, encoded by WP_008473953.1 or WP_008474201.1.
- H+ [extracellular space] + Folate [extracellular space] ⇌ H+ [cytosol] + Folate [cytosol]. Folate transport via proton simport, no gene assigned.
- Phosphoenolpyruvate [cytosol] + D-Fructose [extracellular space] → D-Fructose 1-phosphate [cytosol] + Pyruvate [cytosol]. D-fructose transport via PEP:Pyr PTS, encoded by WP_008473935.1 or (WP_008473546.1 and WP_008473935.1 and WP_056987799.1).
- D-Galactose [extracellular space] + H+ [extracellular space] → D-Galactose [cytosol] + H+ [cytosol]. D galactose transport in via proton symport, encoded by WP_008473622.1.
- Phosphoenolpyruvate [cytosol] + Galactitol [extracellular space] → Galactitol 1-phosphate [cytosol] + Pyruvate [cytosol]. Galactitol transport via PEP:Pyr PTS, no gene assigned.
- H+ [extracellular space] + D Gluconate [extracellular space] → H+ [cytosol] + D Gluconate [cytosol]. D gluconate transport via proton symport, no gene assigned.
- D-Gluconate [extracellular space] + H+ [extracellular space] ⇌ D-Gluconate [cytosol] + H+ [cytosol]. D-gluconate transport via proton symport, reversible, no gene assigned.
- ATP [cytosol] + H2O [cytosol] + L-Glutamine [extracellular space] → ADP [cytosol] + L-Glutamine [cytosol] + H+ [cytosol] + Phosphate [cytosol]. L-glutamine transport via ABC system (EC 3.6.3.21), encoded by WP_008473703.1 and WP_008473705.1 and WP_008473706.1 and WP_008473707.1.
- ATP [cytosol] + H2O [cytosol] + L-Glutamate [extracellular space] → ADP [cytosol] + L-Glutamate [cytosol] + H+ [cytosol] + Phosphate [cytosol]. L-glutamate transport via ABC system (EC 3.6.3.21), encoded by WP_008472767.1 and WP_008472769.1.
- Glycerol [extracellular space] → Glycerol [cytosol]. Glycerol transport via uniport (facilitated diffusion), encoded by WP_008473034.1.
- H+ [periplasm] + Hexadecanoate (n-C16:0) [periplasm] → H+ [cytosol] + Hexadecanoate (n-C16:0) [cytosol]. Hexadecanoate transport via proton symport, no gene assigned.
- H+ [extracellular space] + L-Histidine [extracellular space] ⇌ H+ [cytosol] + L-Histidine [cytosol]. L histidine reversible transport via proton symport, no gene assigned.
- H+ [extracellular space] + 4-Hydroxyphenylacetate [extracellular space] ⇌ H+ [cytosol] + 4-Hydroxyphenylacetate [cytosol]. Ydroxyphenylacetate transport in via proton symporter, no gene assigned.
- H+ [extracellular space] + Hydroquinone [extracellular space] ⇌ H+ [cytosol] + Hydroquinone [cytosol]. Hydroquinone transport inout via proton symport, no gene assigned.
- H+ [extracellular space] + L-Isoleucine [extracellular space] ⇌ H+ [cytosol] + L-Isoleucine [cytosol]. L isoleucine reversible transport via proton symport, encoded by WP_008472341.1.
- H+ [extracellular space] + L-Leucine [extracellular space] ⇌ H+ [cytosol] + L-Leucine [cytosol]. L leucine reversible transport via proton symport, encoded by WP_008472341.1.
- ATP [cytosol] + H2O [cytosol] + Maltose [extracellular space] → ADP [cytosol] + H+ [cytosol] + Maltose [cytosol] + Phosphate [cytosol]. Maltose transport via ABC system (EC 3.6.3.19), encoded by WP_008474004.1 and WP_008474005.1 and WP_008474006.1.
- ATP [cytosol] + H2O [cytosol] + Maltoheptaose [extracellular space] → ADP [cytosol] + H+ [cytosol] + Maltoheptaose [cytosol] + Phosphate [cytosol]. MALTHPabc, no gene assigned.
- ATP [cytosol] + H2O [cytosol] + L-Methionine [extracellular space] → ADP [cytosol] + H+ [cytosol] + L-Methionine [cytosol] + Phosphate [cytosol]. L-methionine transport via ABC system, encoded by WP_008472751.1 and WP_008474247.1 and WP_008474251.1.
- ATP [cytosol] + H2O [cytosol] + Magnesium [extracellular space] → ADP [cytosol] + H+ [cytosol] + Magnesium [cytosol] + Phosphate [cytosol]. Magnesium transport via ABC system (EC 3.6.3.2), encoded by WP_008472943.1.
- ATP [cytosol] + H2O [cytosol] + Mn2+ [extracellular space] → ADP [cytosol] + H+ [cytosol] + Mn2+ [cytosol] + Phosphate [cytosol]. Manganese transport via ABC system (EC 3.6.3.35), encoded by WP_008473931.1 and WP_008474187.1.
- ATP [cytosol] + H2O [cytosol] + Methanesulfonate [extracellular space] → ADP [cytosol] + H+ [cytosol] + Methanesulfonate [cytosol] + Phosphate [cytosol]. Methanesulfonate transport via ABC system, no gene assigned.
- H+ [extracellular space] + Nitrite [extracellular space] ⇌ H+ [cytosol] + Nitrite [cytosol]. Nitrite transport in via proton symport, reversible, encoded by WP_008473161.1.
- H+ [periplasm] + Octadecanoate (n-C18:0) [periplasm] → H+ [cytosol] + Octadecanoate (n-C18:0) [cytosol]. Octadecanoate transport via proton symport, no gene assigned.
- H+ [periplasm] + Octadecenoate (n-C18:1) [periplasm] → H+ [cytosol] + Octadecenoate (n-C18:1) [cytosol]. Octadecenoate transport via proton symport, no gene assigned.
- ATP [cytosol] + H2O [cytosol] + Phosphate [extracellular space] → ADP [cytosol] + H+ [cytosol] + 2 Phosphate [cytosol]. Phosphate transport via ABC system (EC 3.6.3.27), encoded by WP_040473401.1 or (WP_008473135.1 and WP_008473137.1 and WP_008473138.1 and WP_040473401.1).
- H+ [extracellular space] + Riboflavin [extracellular space] → H+ [cytosol] + Riboflavin [cytosol]. Riboflavin transport in via proton symport, encoded by WP_008474110.1.
- H+ [extracellular space] + L-Serine [extracellular space] ⇌ H+ [cytosol] + L-Serine [cytosol]. L serine reversible transport via proton symport, encoded by WP_008473191.1 or WP_008474255.1.
- H+ [extracellular space] + Shikimate [extracellular space] ⇌ H+ [cytosol] + Shikimate [cytosol]. SKMt2, no gene assigned.
- ATP [cytosol] + H2O [cytosol] + Spermidine [extracellular space] → ADP [cytosol] + H+ [cytosol] + Phosphate [cytosol] + Spermidine [cytosol]. Spermidine transport via ABC system (EC 3.6.3.31), encoded by WP_008473458.1 and WP_008473459.1 and WP_040473434.1 and WP_056987796.1.
- Sulfur [extracellular space] ⇌ Sulfur [cytosol]. Sulfur diffusion, spontaneous (no gene).
- Phosphoenolpyruvate [cytosol] + Sucrose [extracellular space] → Pyruvate [cytosol] + Sucrose 6-phosphate [cytosol]. Sucrose transport via PEP:Pyr PTS, encoded by WP_008473938.1 or (WP_008472335.1 and WP_008473546.1 and WP_056987799.1) or (WP_008472490.1 and WP_008473546.1 and WP_056987799.1).
- H+ [extracellular space] + L-Threonine [extracellular space] ⇌ H+ [cytosol] + L-Threonine [cytosol]. L threonine reversible transport via proton symport, no gene assigned.
- H+ [periplasm] + Tetradecanoate (n-C14:0) [periplasm] → H+ [cytosol] + Tetradecanoate (n-C14:0) [cytosol]. Tetradecanoate transport via proton symport, no gene assigned.
- H+ [extracellular space] + Uracil [extracellular space] → H+ [cytosol] + Uracil [cytosol]. Uracil transport in via proton symport, encoded by WP_008473695.1.
- H+ [extracellular space] + Urate [extracellular space] ⇌ H+ [cytosol] + Urate [cytosol]. Urate permease, encoded by WP_008472596.1.
- H+ [extracellular space] + L-Valine [extracellular space] ⇌ H+ [cytosol] + L-Valine [cytosol]. L valine reversible transport via proton symport, encoded by WP_008472341.1.
- H+ [extracellular space] + Xanthine [extracellular space] → H+ [cytosol] + Xanthine [cytosol]. Xanthine transport in via proton symport, encoded by WP_008472596.1.
- Zinc [cytosol] + H+ [extracellular space] + Potassium [extracellular space] → H+ [cytosol] + Potassium [cytosol] + Zinc [extracellular space]. Zinc transport out via antiport, encoded by WP_008472683.1.
- ATP [cytosol] + H2O [cytosol] + Zinc [extracellular space] → ADP [cytosol] + H+ [cytosol] + Phosphate [cytosol] + Zinc [cytosol]. Zinc transport via ABC system (EC 3.6.3.5), encoded by WP_008473931.1 and WP_008474187.1.

Genes: WP_008472921.1, WP_008473780.1, WP_008472683.1, WP_008474070.1, WP_008472327.1, WP_008473668.1, WP_008472674.1, WP_008472675.1, WP_040473333.1, WP_008472858.1, WP_008473191.1, WP_008474255.1, WP_008472549.1, WP_008472550.1, WP_008472553.1, WP_008472555.1, WP_008473953.1, WP_008474201.1, WP_008473935.1, WP_008473546.1, WP_056987799.1, WP_008473622.1, WP_008473703.1, WP_008473705.1, WP_008473706.1, WP_008473707.1, WP_008472767.1, WP_008472769.1, WP_008473034.1, WP_008472341.1, WP_008474004.1, WP_008474005.1, WP_008474006.1, WP_008472751.1, WP_008474247.1, WP_008474251.1, WP_008472943.1, WP_008473931.1, WP_008474187.1, WP_008473161.1, WP_040473401.1, WP_008473135.1, WP_008473137.1, WP_008473138.1, WP_008474110.1, WP_008473458.1, WP_008473459.1, WP_040473434.1, WP_056987796.1, WP_008473938.1, WP_008472335.1, WP_008472490.1, WP_008473695.1, WP_008472596.1